Ether lipid metabolism - Caprimulgus europaeus (Eurasian nightjar)
KEGG pathway ceur00565
Organism: Caprimulgus europaeus (Eurasian nightjar)
Projected from a reference pathway through KEGG orthologs, so not all of it need apply to this organism.
Only part of this genome's gene assignments is listed here.
Class: Metabolism > Lipid metabolism

Reactions:
  1-(1-Alkenyl)-sn-glycero-3-phosphocholine => sn-Glycero-3-phosphocholine. 1-(1-Alkenyl)-sn-glycero-3-phosphocholine + H2O <=> Aldehyde + sn-Glycero-3-phosphocholine (R02745, EC 3.3.2.2). Catalysed by alkenylglycerophosphocholine hydrolase: TMEM86A (306725269).
  sn-Glycero-3-phosphoethanolamine => 1-(1-Alkenyl)-sn-glycero-3-phosphoethanolamine. 1-(1-Alkenyl)-sn-glycero-3-phosphoethanolamine + H2O <=> Aldehyde + sn-Glycero-3-phosphoethanolamine (R03415, EC 3.3.2.2). Catalysed by alkenylglycerophosphocholine hydrolase: TMEM86A.
  O-1-Alk-1-enyl-2-acyl-sn-glycero-3-phosphoethanolamine => 1-(1-Alkenyl)-sn-glycero-3-phosphoethanolamine. O-1-Alk-1-enyl-2-acyl-sn-glycero-3-phosphoethanolamine + H2O <=> 1-(1-Alkenyl)-sn-glycero-3-phosphoethanolamine + Carboxylate (R07379, EC 3.1.1.4). Catalysed by secretory phospholipase A2: PLA2G12A (306717998), PLA2G12B (306719593), LOC306721459 (306721459), PLA2G10 (306725728), PLA2G1B (306726715), PLA2G3 (306726768), LOC306728110 (306728110), LOC306728145 (306728145); phospholipase B1, membrane-associated: PLB1 (306727145); cytosolic phospholipase A2: LOC306722052 (306722052), LOC306722275 (306722275), PLA2G4F (306722475), LOC306722524 (306722524), LOC306722525 (306722525), LOC306722526 (306722526), LOC306722562 (306722562), PLA2G4A (306723732).
  1-(1-Alkenyl)-sn-glycero-3-phosphoethanolamine => 1-(1-Alkenyl)-sn-glycerol. 1-(1-Alkenyl)-sn-glycero-3-phosphoethanolamine + H2O <=> 1-(1-Alkenyl)-sn-glycerol + Ethanolamine phosphate (R07380, EC 3.1.4.-). Catalysed by ectonucleotide pyrophosphatase/phosphodiesterase family member 6: ENPP6 (306717656).
  1-(1-Alkenyl)-sn-glycero-3-phosphoethanolamine => 1-(1-Alkenyl)-sn-glycero-3-phosphate. 1-(1-Alkenyl)-sn-glycero-3-phosphoethanolamine + H2O <=> 1-(1-Alkenyl)-sn-glycero-3-phosphate + Ethanolamine (R07388, EC 3.1.4.39). Catalysed by ectonucleotide pyrophosphatase/phosphodiesterase family member 2: ENPP2 (306717139); lysophospholipase D: GDPD1 (306727547).
  O-1-Alk-1-enyl-2-acyl-sn-glycero-3-phosphoethanolamine => 2-Acyl-1-(1-alkenyl)-sn-glycero-3-phosphate. O-1-Alk-1-enyl-2-acyl-sn-glycero-3-phosphoethanolamine + H2O <=> 2-Acyl-1-(1-alkenyl)-sn-glycero-3-phosphate + Ethanolamine (R07385, EC 3.1.4.4). Catalysed by phospholipase D1/2: PLD1 (306721758); phospholipase D3/4: PLD4 (306722289).
  2-Acetyl-1-alkyl-sn-glycero-3-phosphocholine => 1-Organyl-2-lyso-sn-glycero-3-phosphocholine. 2-Acetyl-1-alkyl-sn-glycero-3-phosphocholine + H2O <=> 1-Organyl-2-lyso-sn-glycero-3-phosphocholine + Acetate (R04452, EC 3.1.1.47). Catalysed by platelet-activating factor acetylhydrolase IB subunit beta/gamma: PAFAH1B2 (306728699).
  1-Radyl-2-acyl-sn-glycero-3-phosphocholine => 1-Organyl-2-lyso-sn-glycero-3-phosphocholine. 1-Radyl-2-acyl-sn-glycero-3-phosphocholine + H2O <=> 1-Organyl-2-lyso-sn-glycero-3-phosphocholine + Carboxylate (R07387, EC 3.1.1.4). Catalysed by secretory phospholipase A2: PLA2G12A, PLA2G12B, LOC306721459, PLA2G10, PLA2G1B, PLA2G3, LOC306728110, LOC306728145; phospholipase B1, membrane-associated: PLB1; cytosolic phospholipase A2: LOC306722052, LOC306722275, PLA2G4F, LOC306722524, LOC306722525, LOC306722526, LOC306722562, PLA2G4A.
  2-Acyl-1-alkyl-sn-glycero-3-phosphate => 1-Alkyl-2-acylglycerol. 2-Acyl-1-alkyl-sn-glycero-3-phosphate + H2O <=> 1-Alkyl-2-acylglycerol + Orthophosphate (R04162, EC 3.1.3.4). Catalysed by phospholipid phosphatase: PLPP3 (306723320), PLPP2 (306729827), PLPP1 (306731219).
  Galactosyl-1-alkyl-2-acylglycerol => Seminolipid. 3'-Phosphoadenylyl sulfate + Galactosyl-1-alkyl-2-acylglycerol <=> Adenosine 3',5'-bisphosphate + Seminolipid (R10805, EC 2.8.2.11). Catalysed by galactosylceramide sulfotransferase: GAL3ST1 (306726468).
